Pyridoxal 5'-phosphate biosynthesis in Syntrophobotulus glycolicus DSM 8271

Class: Cofactor biosynthesis. Proteins placed by automatic annotation (unreviewed entries).

Member: pyridoxal 5'-phosphate synthase (glutamine hydrolyzing) (EC 4.3.3.6). Genes: pdxS (Sgly_0007, F0SUH5), pdxS (Sgly_2732, F0SXU4)
  aldehydo-D-ribose 5-phosphate + D-glyceraldehyde 3-phosphate + L-glutamine = pyridoxal 5'-phosphate + L-glutamate + phosphate + 3 H2O + H(+) [RHEA:31507]
Member: pyridoxal 5'-phosphate synthase (glutamine hydrolyzing) (EC 4.3.3.6); glutaminase (EC 3.5.1.2). Genes: pdxT (Sgly_0008, F0SUH6)
  aldehydo-D-ribose 5-phosphate + D-glyceraldehyde 3-phosphate + L-glutamine = pyridoxal 5'-phosphate + L-glutamate + phosphate + 3 H2O + H(+) [RHEA:31507]
  L-glutamine + H2O = L-glutamate + NH4(+) [RHEA:15889]
